MapMan bin: Cell cycle organisation > mitosis and meiosis > sister chromatid separation > spindle assembly checkpoint machinery > mitotic checkpoint kinase (MPS1)
Species: Aquilegia oxysepala
Database: MapMan bin assignment (PLAZA 5.0)
Identifier: 13.3.4.5.6
Parent bin: Cell cycle organisation > mitosis and meiosis > sister chromatid separation > spindle assembly checkpoint machinery

Genes assigned to this bin (1):
- Aqoxy5G02432
